Path2Models BMID000000141097: Glutathione metabolism
Organism: Haloarcula marismortui (strain ATCC 43049 / DSM 3752 / JCM 8966 / VKM B-1809)
9 reactions and 10 genes.
The model assigns no subsystems; reactions are grouped by the KEGG pathway of their KEGG reaction, so a group may be only a fragment of its pathway. Arrows are two-way because the pipeline did not curate directions.

1. L-ornithine carboxy-lyase (putrescine-forming) (MNXR3986_i), EC 4.1.1.17
   H(+) + L-ornithinium(1+) <=> putrescine + CO(2)  (intracellular)
   Genes: lysA [rrnAC0198] or MetaCyc_GJDH_178_MONOMER

2. 6-phospho-D-gluconate:NADP+ 2-oxidoreductase (decarboxylating) (MNXR2793_i), EC 1.1.1.-, 1.1.1.44
   CO(2) + D-ribulose 5-phosphate(2-) + NADPH <=> 6-phosphonatooxy-D-gluconate + NADP(+)  (intracellular)
   Genes: gnd [rrnAC2180] or MetaCyc_GJDH_1967_MONOMER

3. Isocitrate:NADP+ oxidoreductase (decarboxylating) (MNXR31729_i), EC 1.1.1.42
   CO(2) + 2-oxoglutarate + NADPH <=> NADP(+) + isocitrate(3-)  (intracellular)
   Genes: icd [rrnAC3419]

4. D-glucose-6-phosphate:NADP+ 1-oxidoreductase (MNXR2456_i), EC 1.1.1.49
   H(+) + 6-O-phosphono-D-glucono-1,5-lactone + NADPH <=> NADP(+) + beta-D-glucose 6-phosphate(2-)  (intracellular)

5. S-adenosylmethioninamine:putrescine 3-aminopropyltransferase (MNXR4892_i), EC 2.5.1.16
   H(+) + spermidine(3+) + 5'-S-methyl-5'-thioadenosine <=> putrescine + S-adenosylmethioninaminium  (intracellular)
   Genes: RR_RS20060 [rrnB0070] or MetaCyc_GJDH_3616_MONOMER

6. S-adenosylmethioninamine:spermidine 3-aminopropyltransferase (MNXR4895_i), EC 2.5.1.16, 2.5.1.22
   H(+) + 5'-S-methyl-5'-thioadenosine + spermine(4+) <=> spermidine(3+) + S-adenosylmethioninaminium  (intracellular)
   Genes: RR_RS20060 [rrnB0070]

7. S-adenosylmethioninamine:cadaverine 3-aminopropyltransferase (MNXR60752_i), EC 2.5.1.16
   H(+) + 5'-S-methyl-5'-thioadenosine + aminopropylcadaverine <=> S-adenosylmethioninaminium + cadaverine  (intracellular)
   Genes: RR_RS20060 [rrnB0070]

8. L-glutamate:L-cysteine gamma-ligase (ADP-forming) (MNXR32879_i), EC 6.3.2.2
   H(+) + L-gamma-glutamyl-L-cysteinate(1-) + ADP + phosphate <=> ATP + L-cysteine zwitterion + L-glutamate  (intracellular)
   Genes: MetaCyc_GJDH_772_MONOMER

9. 5-oxo-L-proline amidohydrolase (ATP-hydrolysing) (MNXR33124_i), EC 3.5.2.9
   2 H2O + ATP + 5-oxo-L-prolinate <=> H(+) + ADP + L-glutamate + phosphate  (intracellular)
   Genes: MetaCyc_GJDH_3337_MONOMER or MetaCyc_GJDH_3338_MONOMER